Biotin biosynthesis in Nocardioides silvaticus

Class: Cofactor biosynthesis. Proteins placed by automatic annotation (unreviewed entries).

Sub-pathway: 7,8-diaminononanoate from 8-amino-7-oxononanoate (SAM route)
Step 1 of 1: adenosylmethionine--8-amino-7-oxononanoate transaminase (EC 2.6.1.62). Genes: bioA (DJ010_20855, A0A316TBM3)
  (8S)-8-amino-7-oxononanoate + S-adenosyl-L-methionine = S-adenosyl-4-methylsulfanyl-2-oxobutanoate + (7R,8S)-7,8-diammoniononanoate [RHEA:16861]

Sub-pathway: biotin from 7,8-diaminononanoate
Step 1 of 2: dethiobiotin synthase (EC 6.3.3.3). Genes: bioD (DJ010_20865, A0A316T9C7)
  (7R,8S)-7,8-diammoniononanoate + CO2 + ATP = (4R,5S)-dethiobiotin + ADP + phosphate + 3 H(+) [RHEA:15805]
Step 2 of 2: biotin synthase (EC 2.8.1.6). Genes: bioB (DJ010_20850, A0A316T977)
  (4R,5S)-dethiobiotin + (sulfur carrier)-SH + 2 reduced [2Fe-2S]-[ferredoxin] + 2 S-adenosyl-L-methionine = (sulfur carrier)-H + biotin + 2 5'-deoxyadenosine + 2 L-methionine + 2 oxidized [2Fe-2S]-[ferredoxin] [RHEA:22060]
